One subsystem of EMBL GEMs Leptospira kirschneri serovar Cynopteri str 3522 CT, a genome-scale metabolic model of Leptospira kirschneri serovar Cynopteri str 3522 CT: 71 reactions and 51 genes.
The model file names no subsystems; reactions are grouped by the subsystem or pathway that their identifiers have in BiGG, VMH, KEGG or MetaCyc, so a group may be only a fragment of its pathway.

1. Adenosine deaminase, EC 3.5.4.4
   Adenosine + H+ + H2O → Inosine + Ammonium  (cytosol)
   Genes: WP_004751242.1 or WP_004755684.1

2. Insosine kinase, EC 2.7.1.73
   ATP + Inosine → ADP + H+ + IMP  (cytosol)

3. Adenylate kinase, EC 2.7.4.3
   AMP + ATP ⇌ 2 ADP  (cytosol)
   Genes: WP_078131412.1

4. Adentylate kinase (GTP), EC 2.7.4.4
   AMP + GTP ⇌ ADP + GDP  (cytosol)
   Genes: WP_078131343.1 or WP_078131412.1

5. Adenylate cyclase, EC 4.6.1.1
   ATP → CAMP + Diphosphate  (cytosol)
   Genes: WP_004750525.1 or WP_004753536.1 or WP_004754863.1 or WP_004760282.1 or WP_016560366.1 or WP_032829089.1 or (WP_004752059.1 and WP_004757058.1)

6. 3',5'-cyclic-nucleotide phosphodiesterase, EC 3.1.4.53
   CAMP + H2O → AMP + H+  (cytosol)
   Genes: WP_004757413.1 or WP_004758018.1 or WP_082285869.1

7. Adenosine kinase, EC 2.7.1.74
   Adenosine + ATP → ADP + AMP + H+  (cytosol)
   Genes: WP_004753706.1 or WP_078131412.1

8. Ap4A synthetase, EC 2.7.7
   2 ATP + H+ → P1,P4-Bis(5'-adenosyl) tetraphosphate + Diphosphate  (cytosol)
   Genes: WP_004751860.1

9. Ap4A hydrolase, EC 3.6.1.41
   P1,P4-Bis(5'-adenosyl) tetraphosphate + H2O → 2 ADP + 2 H+  (cytosol)
   Genes: WP_004751757.1

10. ATP amine hydrolysis (spontaneous), EC 3.5.4.18
   ATP + H+ + H2O → ITP + Ammonium  (cytosol)
   Genes: none (spontaneous)

11. Adentylate kinase (ITP)
   AMP + ITP ⇌ ADP + IDP  (cytosol)
   Genes: WP_078131412.1

12. Nucleoside-triphosphatase (ITP), EC 3.6.1.5
   H2O + ITP → H+ + IDP + Phosphate  (cytosol)
   Genes: WP_004754713.1 or WP_016561058.1

13. Nucleoside triphosphate pyrophosphorylase (itp), EC 3.6.1.8
   H2O + ITP → H+ + IMP + Diphosphate  (cytosol)
   Genes: WP_004778086.1 or WP_025186081.1

14. Cytosine deaminase, EC 3.5.4.1
   Cytosine + H+ + H2O → Ammonium + Uracil  (cytosol)
   Genes: WP_016561237.1

15. Deoxyuridine phosphorylase, EC 2.4.2.4
   Deoxyuridine + Phosphate ⇌ 2-Deoxy-D-ribose 1-phosphate + Uracil  (cytosol)

16. Purine-nucleoside phosphorylase (Deoxyadenosine), EC 2.4.2.1
   Deoxyadenosine + Phosphate ⇌ 2-Deoxy-D-ribose 1-phosphate + Adenine  (cytosol)

17. Purine-nucleoside phosphorylase (Deoxyinosine), EC 2.4.2.4
   Deoxyinosine + Phosphate ⇌ 2-Deoxy-D-ribose 1-phosphate + Hypoxanthine  (cytosol)

18. Hypoxanthine phosphoribosyltransferase (Hypoxanthine), EC 2.4.2.8
   Hypoxanthine + 5-Phospho-alpha-D-ribose 1-diphosphate → IMP + Diphosphate  (cytosol)
   Genes: WP_004754851.1

19. Adenine phosphoribosyltransferase, EC 2.4.2.8
   Adenine + 5-Phospho-alpha-D-ribose 1-diphosphate → AMP + Diphosphate  (cytosol)
   Genes: WP_004759988.1

20. Cytidylate kinase (CMP), EC 2.7.4.25
   ATP + CMP ⇌ ADP + CDP  (cytosol)
   Genes: WP_004449539.1 or WP_016561129.1

21. Nucleoside-diphosphate kinase (ATP:CDP), EC 2.7.4.6
   ATP + CDP ⇌ ADP + CTP  (cytosol)
   Genes: WP_000091691.1

22. Nucleoside-triphosphatase (CTP), EC 3.6.1.5
   CTP + H2O → CDP + H+ + Phosphate  (cytosol)
   Genes: WP_004754713.1 or WP_016561058.1

23. Pyruvate kinase(4), EC 2.7.1.40
   CDP + H+ + Phosphoenolpyruvate → CTP + Pyruvate  (cytosol)
   Genes: WP_004756489.1

24. Nucleoside triphosphate pyrophosphorylase (ctp), EC 3.6.1.8
   CTP + H2O → CMP + H+ + Diphosphate  (cytosol)
   Genes: WP_004777167.1 or WP_025186081.1

25. Ribonucleoside-diphosphate reductase (CDP), EC 1.17.4.1
   CDP + Reduced thioredoxin → DCDP + H2O + Oxidized thioredoxin  (cytosol)
   Genes: WP_001970524.1 or WP_016560421.1

26. Cytidylate kinase (dCMP), EC 2.7.4.25
   ATP + DCMP ⇌ ADP + DCDP  (cytosol)
   Genes: WP_004449539.1 or WP_016561129.1

27. Nucleoside-diphosphate kinase (ATP:dCDP), EC 2.7.4.6
   ATP + DCDP ⇌ ADP + DCTP  (cytosol)
   Genes: WP_000091691.1

28. DCTP deaminase, EC 3.5.4.13
   DCTP + H+ + H2O → DUTP + Ammonium  (cytosol)
   Genes: WP_004756686.1

29. DUTP diphosphatase, EC 3.6.1.23
   DUTP + H2O → DUMP + H+ + Diphosphate  (cytosol)
   Genes: WP_004750838.1 or WP_004777167.1

30. Thymidylate synthase, EC 2.1.1.45
   DUMP + 5,10-Methylenetetrahydrofolate → 7,8-Dihydrofolate + DTMP  (cytosol)
   Genes: WP_025175868.1

31. DTMP kinase, EC 2.7.4.9
   ATP + DTMP ⇌ ADP + DTDP  (cytosol)
   Genes: WP_004750992.1

32. Nucleoside-diphosphate kinase (ATP:dTDP), EC 2.7.4.6
   ATP + DTDP ⇌ ADP + DTTP  (cytosol)
   Genes: WP_000091691.1

33. Nucleoside triphosphate pyrophosphorylase (dttp), EC 3.6.1.19
   DTTP + H2O → DTMP + H+ + Diphosphate  (cytosol)
   Genes: WP_004777167.1 or WP_025186081.1

34. Uridylate kinase (dUMP), EC 2.7.4.9
   ATP + DUMP ⇌ ADP + DUDP  (cytosol)
   Genes: WP_004449539.1 or WP_016561129.1

35. Nucleoside-diphosphate kinase (ATP:dUDP), EC 2.7.4.6
   ATP + DUDP ⇌ ADP + DUTP  (cytosol)
   Genes: WP_000091691.1

36. Nucleoside triphosphate pyrophosphorylase (dctp), EC 3.6.1.65
   DCTP + H2O → DCMP + H+ + Diphosphate  (cytosol)
   Genes: WP_004777167.1 or WP_025186081.1

37. Deoxyadenosine deaminase, EC 3.5.4.4
   Deoxyadenosine + H+ + H2O → Deoxyinosine + Ammonium  (cytosol)
   Genes: WP_004751242.1 or WP_004755684.1

38. Diguanylate cyclase
   2 GTP → 2 Diphosphate + Cyclic diguanosine monophosphate  (cytosol)
   Genes: WP_000849259.1 or WP_004751562.1 or WP_004751688.1 or WP_004751734.1 or WP_004751983.1 or WP_004752082.1 or WP_004755222.1 or WP_004756480.1 or WP_004758018.1 or WP_004759284.1 or WP_004766797.1

39. Deoxyuridine kinase (ATP:Deoxyuridine), EC 2.7.1.21
   ATP + Deoxyuridine → ADP + DUMP + H+  (cytosol)

40. GTP amine hydrolysis (spontaneous)
   GTP + H+ + H2O → Ammonium + XTP  (cytosol)
   Genes: none (spontaneous)

41. Nucleoside triphosphate pyrophosphorylase (xtp), EC 3.6.1.66
   H2O + XTP → H+ + Diphosphate + Xanthosine 5'-phosphate  (cytosol)
   Genes: WP_004778086.1

42. Guanylate cyclase, EC 4.6.1.2
   GTP → 3',5'-Cyclic GMP + Diphosphate  (cytosol)
   Genes: WP_016560366.1 or WP_032829089.1

43. 3',5'-cyclic-nucleotide phosphodiesterase, EC 3.1.4.35
   3',5'-Cyclic GMP + H2O → GMP + H+  (cytosol)
   Genes: WP_004758018.1 or WP_082285869.1

44. Guanylate kinase (GMP:ATP), EC 2.7.4.8
   ATP + GMP ⇌ ADP + GDP  (cytosol)
   Genes: WP_078131343.1

45. Guanine deaminase, EC 3.5.4.3
   Guanine + H+ + H2O → Ammonium + Xanthine  (cytosol)
   Genes: WP_016560551.1 or WP_016561237.1

46. Xanthine phosphoribosyltransferase, EC 2.4.2.8
   5-Phospho-alpha-D-ribose 1-diphosphate + Xanthine → Diphosphate + Xanthosine 5'-phosphate  (cytosol)
   Genes: WP_004754851.1

47. Guanine phosphoribosyltransferase, EC 2.4.2.8
   Guanine + 5-Phospho-alpha-D-ribose 1-diphosphate → GMP + Diphosphate  (cytosol)
   Genes: WP_004754851.1

48. Linear diguanylate phosphodiesterase
   H2O + 5-Phosphoguanylyl(3->5)guanosine → 2 GMP + H+  (cytosol)

49. Nucleoside-diphosphate kinase (ATP:GDP), EC 2.7.4.6
   ATP + GDP ⇌ ADP + GTP  (cytosol)
   Genes: WP_000091691.1

50. Nucleoside-diphosphate kinase (ATP:UDP), EC 2.7.4.6
   ATP + UDP ⇌ ADP + UTP  (cytosol)
   Genes: WP_000091691.1

51. Nucleoside triphosphate pyrophosphorylase (utp), EC 3.6.1.8
   H2O + UTP → H+ + Diphosphate + UMP  (cytosol)
   Genes: WP_025186081.1

52. UMP kinase, EC 2.7.4.4
   ATP + UMP ⇌ ADP + UDP  (cytosol)
   Genes: WP_004449539.1 or WP_016561129.1

53. Nicotinate-nucleotide adenylyltransferase, EC 2.7.7.18
   ATP + H+ + Nicotinate D-ribonucleotide ⇌ Deamino-NAD+ + Diphosphate  (cytosol)
   Genes: WP_004754634.1

54. Nucleoside-triphosphatase (GTP), EC 3.6.5.6
   GTP + H2O → GDP + H+ + Phosphate  (cytosol)
   Genes: WP_004754713.1 or WP_016561058.1

55. Nucleoside triphosphate pyrophosphorylase (gtp), EC 3.6.1.8
   GTP + H2O → GMP + H+ + Diphosphate  (cytosol)
   Genes: WP_004756253.1 or WP_025186081.1

56. Nucleoside triphosphate pyrophosphorylase (atp), EC 3.6.1.8
   ATP + H2O → AMP + H+ + Diphosphate  (cytosol)
   Genes: WP_025186081.1

57. Pyruvate kinase(2), EC 2.7.1.40
   H+ + Phosphoenolpyruvate + UDP → Pyruvate + UTP  (cytosol)
   Genes: WP_004756489.1

58. Pyruvate kinase(3), EC 2.7.1.40
   GDP + H+ + Phosphoenolpyruvate → GTP + Pyruvate  (cytosol)
   Genes: WP_004756489.1

59. Ribonucleoside-diphosphate reductase (ADP), EC 1.17.4.1
   ADP + Reduced thioredoxin → DADP + H2O + Oxidized thioredoxin  (cytosol)
   Genes: WP_001970524.1 or WP_016560421.1

60. Deoxyadenylate kinase, EC 2.7.4.3
   ATP + DAMP ⇌ ADP + DADP  (cytosol)
   Genes: WP_016560524.1 or WP_078131412.1

61. Nucleoside-diphosphate kinase (ATP:dADP), EC 2.7.4.6
   ATP + DADP ⇌ ADP + DATP  (cytosol)
   Genes: WP_000091691.1

62. DATP amine hydrolysis (spontaneous)
   DATP + H+ + H2O → DITP + Ammonium  (cytosol)
   Genes: none (spontaneous)

63. Nucleoside triphosphate pyrophosphorylase (ditp), EC 3.6.1.66
   DITP + H2O → DIMP + H+ + Diphosphate  (cytosol)
   Genes: WP_004778086.1 or WP_025186081.1

64. 5'-nucleotidase (dIMP)
   DIMP + H2O → Deoxyinosine + Phosphate  (cytosol)

65. Nucleoside triphosphate pyrophosphorylase (datp), EC 3.6.1.19
   DATP + H2O → DAMP + H+ + Diphosphate  (cytosol)
   Genes: WP_025186081.1

66. Ribonucleoside-diphosphate reductase (GDP), EC 1.17.4.1
   GDP + Reduced thioredoxin → DGDP + H2O + Oxidized thioredoxin  (cytosol)
   Genes: WP_001970524.1 or WP_016560421.1

67. Deoxyguanylate kinase (dGMP:ATP), EC 2.7.4.8
   ATP + DGMP ⇌ ADP + DGDP  (cytosol)
   Genes: WP_078131343.1

68. Nucleoside-diphosphate kinase (ATP:dGDP), EC 2.7.4.6
   ATP + DGDP ⇌ ADP + DGTP  (cytosol)
   Genes: WP_000091691.1

69. Nucleoside triphosphate pyrophosphorylase (dgtp), EC 3.6.1.19
   DGTP + H2O → DGMP + H+ + Diphosphate  (cytosol)
   Genes: WP_004756253.1 or WP_025186081.1

70. Nucleoside triphosphate tripolyhydrolase, EC 3.1.5.1
   DGTP + H2O → Deoxyguanosine + Inorganic triphosphate  (cytosol)
   Genes: WP_004769927.1

71. Ribonucleoside-diphosphate reductase (UDP), EC 1.17.4.1
   Reduced thioredoxin + UDP → DUDP + H2O + Oxidized thioredoxin  (cytosol)
   Genes: WP_001970524.1 or WP_016560421.1

Genes: WP_004751242.1, WP_004755684.1, WP_078131412.1, WP_078131343.1, WP_004750525.1, WP_004753536.1, WP_004754863.1, WP_004760282.1, WP_016560366.1, WP_032829089.1, WP_004752059.1, WP_004757058.1, WP_004753706.1, WP_004759988.1, WP_004751757.1, WP_004751860.1, WP_016561237.1, WP_004449539.1, WP_016561129.1, WP_016560524.1, WP_004756686.1, WP_000849259.1, WP_004751562.1, WP_004751688.1, WP_004751734.1, WP_004751983.1, WP_004752082.1, WP_004755222.1, WP_004756480.1, WP_004758018.1, WP_004759284.1, WP_004766797.1, WP_004750992.1, WP_004750838.1, WP_004777167.1, WP_016560551.1, WP_004754851.1, WP_000091691.1, WP_004754634.1, WP_004754713.1, WP_016561058.1, WP_004756253.1, WP_025186081.1, WP_004778086.1, WP_004769927.1, WP_004757413.1, WP_082285869.1, WP_004756489.1, WP_001970524.1, WP_016560421.1, WP_025175868.1

Subsystem: Nucleotide Salvage Pathway